Primary bile acid biosynthesis in Sutterella sp. CAG:521 (metagenomic species pangenome msp_0675)
Subsystem of Gut microbiome atlas model msp_0675, a genome-scale metabolic model of Sutterella sp. CAG:521 (metagenomic species pangenome msp_0675). It holds 4 reactions.
The model file names no subsystems; reactions are grouped by the subsystem or pathway that their identifiers have in BiGG, VMH, KEGG or MetaCyc, so a group may be only a fragment of its pathway.

1. Taurocholate amidohydrolase (rxn02015), EC 3.5.1.24
   H2O + Taurocholate ⇌ Taurine + Cholate  (cytosol)

2. chenodeoxycholoyltaurine amidohydrolase (rxn02796), EC 3.5.1.24, 3.5.1.74
   H2O + Taurochenodeoxycholate ⇌ Taurine + Chenodiol  (cytosol)

3. Glycochenodeoxycholate amidohydrolase (rxn02795), EC 3.5.1.24
   H2O + Glycochenodeoxycholate ⇌ Glycine + Chenodiol  (cytosol)

4. Glycocholate amidohydrolase (rxn04068), EC 3.5.1.24
   H2O + Glycocholate ⇌ Glycine + Cholate  (cytosol)